L-threonine biosynthesis in Halomonas organivorans

Class: Amino-acid biosynthesis. Proteins placed by automatic annotation (unreviewed entries).

Sub-pathway: L-threonine from L-aspartate
Step 1 of 5: aspartate kinase (EC 2.7.2.4). Genes: FHR96_002866 (A0A7W5C030)
  L-aspartate + ATP = 4-phospho-L-aspartate + ADP [RHEA:23776]
Step 2 of 5: aspartate-semialdehyde dehydrogenase (EC 1.2.1.11). Genes: asd (FHR96_001412, A0A7W5BWQ0)
  L-aspartate 4-semialdehyde + phosphate + NADP(+) = 4-phospho-L-aspartate + NADPH + H(+) [RHEA:24284]
Step 3 of 5: homoserine dehydrogenase (EC 1.1.1.3). Genes: FHR96_003652 (A0A7W5C0S4)
  L-homoserine + NAD(+) = L-aspartate 4-semialdehyde + NADH + H(+) [RHEA:15757]
Step 4 of 5: homoserine kinase (EC 2.7.1.39). Genes: thrB (FHR96_003266, A0A7W5C076)
  L-homoserine + ATP = O-phospho-L-homoserine + ADP + H(+) [RHEA:13985]
Step 5 of 5: threonine synthase (EC 4.2.3.1). Genes: FHR96_003653 (A0A7W5C0W5)
  O-phospho-L-homoserine + H2O = L-threonine + phosphate [RHEA:10840]
